A KEGG organism pathway
Organism: Cyanistes caeruleus (blue tit) (Eukaryotes > Animals > Birds > Passeriformes)
Genes are placed on KEGG's reference pathway by orthology. The organism may not use every step.

[Reaction sequence 1]
Step 1: L-Ornithine <=> L-Glutamate 5-semialdehyde. L-Ornithine + 2-Oxoglutarate <=> L-Glutamate 5-semialdehyde + L-Glutamate (R00667, EC 2.6.1.13). Catalysed by ornithine--oxo-acid transaminase: OAT (111931394).
Step 2: L-Glutamate 5-semialdehyde <=> (S)-1-Pyrroline-5-carboxylate. L-Glutamate 5-semialdehyde <=> (S)-1-Pyrroline-5-carboxylate + H2O (R03314). Non-enzymatic.
Step 3: (S)-1-Pyrroline-5-carboxylate <=> L-Proline. L-Proline + NAD+ <=> (S)-1-Pyrroline-5-carboxylate + NADH + H+ (R01248, EC 1.5.1.2). Catalysed by pyrroline-5-carboxylate reductase: PYCR1 (111937496), PYCR3 (111925210). Alternatively: L-Proline + NADP+ <=> (S)-1-Pyrroline-5-carboxylate + NADPH + H+ (R01251, EC 1.5.1.2). Catalysed by pyrroline-5-carboxylate reductase: PYCR1, PYCR3.
Step 4: L-Proline => (S)-1-Pyrroline-5-carboxylate. L-Proline + Quinone <=> (S)-1-Pyrroline-5-carboxylate + Hydroquinone (R01253, EC 1.5.5.2). Catalysed by proline dehydrogenase: PRODH (111936689).

[Reaction sequence 2]
Step 1: L-Arginine <=> Guanidinoacetate. L-Arginine + Glycine <=> L-Ornithine + Guanidinoacetate (R00565, EC 2.1.4.1). Catalysed by glycine amidinotransferase: GATM (111934089).
Step 2: Guanidinoacetate => Creatine. S-Adenosyl-L-methionine + Guanidinoacetate <=> S-Adenosyl-L-homocysteine + Creatine (R01883, EC 2.1.1.2). Catalysed by guanidinoacetate N-methyltransferase: GAMT (111940328).
Step 3: Creatine => Phosphocreatine. ATP + Creatine <=> ADP + Phosphocreatine (R01881, EC 2.7.3.2). Catalysed by creatine kinase: CKB (111929780), CKMT1A (111933937), CKMT2 (111941577); creatine kinase M-type: CKM (111942860).
Step 4: Phosphocreatine => Creatinine. Phosphocreatine <=> Creatinine + Orthophosphate (R07420). Non-enzymatic.

[Reaction sequence 3]
Step 1: L-Glutamate => L-Glutamyl 5-phosphate. ATP + L-Glutamate <=> ADP + L-Glutamyl 5-phosphate (R00239, EC 2.7.2.11). Catalysed by delta-1-pyrroline-5-carboxylate synthetase: ALDH18A1 (111931670).
Step 2: L-Glutamyl 5-phosphate => L-Glutamate 5-semialdehyde. L-Glutamate 5-semialdehyde + Orthophosphate + NADP+ <=> L-Glutamyl 5-phosphate + NADPH + H+ (R03313, EC 1.2.1.41). Catalysed by delta-1-pyrroline-5-carboxylate synthetase: ALDH18A1.
Step 3: L-Glutamate 5-semialdehyde <=> (S)-1-Pyrroline-5-carboxylate. L-Glutamate 5-semialdehyde <=> (S)-1-Pyrroline-5-carboxylate + H2O (R03314). Non-enzymatic.
Step 4: (S)-1-Pyrroline-5-carboxylate <=> L-Proline. Reaction R01251 (PYCR1, PYCR3), as in step 3 of reaction sequence 1.

[Reaction sequence 4]
Step 1: L-Arginine => L-Ornithine. L-Arginine + H2O <=> L-Ornithine + Urea (R00551, EC 3.5.3.1). Catalysed by arginase: ARG2 (111930090).
Step 2: L-Ornithine => Putrescine. L-Ornithine <=> Putrescine + CO2 (R00670, EC 4.1.1.17). Catalysed by ornithine decarboxylase: ODC1 (111925954).

[Reaction sequence 5 (genes listed for only part of it)]
Step 1: Putrescine => N-Acetylputrescine. Reaction R01156. No gene is listed for this step.
Step 2: N-Acetylputrescine => N4-Acetylaminobutanal. N-Acetylputrescine + H2O + Oxygen <=> N4-Acetylaminobutanal + Ammonia + Hydrogen peroxide (R04025, EC 1.4.3.4). Catalysed by monoamine oxidase: 111926687, MAOB (111927140).
Step 3: N4-Acetylaminobutanal => 4-Acetamidobutanoate. N4-Acetylaminobutanal + NAD+ + H2O <=> 4-Acetamidobutanoate + NADH + H+ (R05050, EC 1.2.1.3). Catalysed by aldehyde dehydrogenase (NAD+): ALDH2 (111936423), 111937815, 111937817; aldehyde dehydrogenase family 9 member A1: ALDH9A1 (111932630); aldehyde dehydrogenase family 7 member A1: ALDH7A1 (111941214).
Step 4: 4-Acetamidobutanoate => 4-Aminobutanoate. Reaction R01987. No gene is listed for this step.

[Further reactions]
L-Arginine => Agmatine. L-Arginine <=> Agmatine + CO2 (R00566, EC 4.1.1.19). Catalysed by arginine decarboxylase: AZIN2 (111939147).
S-Adenosyl-L-methionine => S-Adenosylmethioninamine. S-Adenosyl-L-methionine + H+ <=> S-Adenosylmethioninamine + CO2 (R00178, EC 4.1.1.50). Catalysed by S-adenosylmethionine decarboxylase: AMD1 (111927149).
L-Glutamate 5-semialdehyde => L-Glutamate. L-Glutamate 5-semialdehyde + NADP+ + H2O <=> L-Glutamate + NADPH + H+ (R13148, EC 1.2.1.88). Catalysed by 1-pyrroline-5-carboxylate dehydrogenase: ALDH4A1 (111938510).
L-Arginine => N(omega)-Hydroxyarginine. L-Arginine + Oxygen + NADPH + H+ <=> N(omega)-Hydroxyarginine + NADP+ + H2O (R00558, EC 1.14.13.39). Catalysed by nitric-oxide synthase, brain: NOS1 (111936662); nitric-oxide synthase, inducible: NOS2 (111937881).
N(omega)-Hydroxyarginine => Nitric oxide. NADPH + 2 N(omega)-Hydroxyarginine + 2 Oxygen + H+ <=> NADP+ + 2 Nitric oxide + 2 L-Citrulline + 2 H2O (R00111, EC 1.14.13.39). Catalysed by nitric-oxide synthase, brain: NOS1; nitric-oxide synthase, inducible: NOS2.
4-Guanidinobutanoate <=> 4-Aminobutanoate. 4-Guanidinobutanoate + H2O <=> 4-Aminobutanoate + Urea (R01990, EC 3.5.3.7). Catalysed by taurocyamine/4-guanidinobutanoate/3-guanidinopropanoate hydrolase: AGMAT (111938502).
4-Aminobutanoate => 4-Guanidinobutanoate. L-Arginine + 4-Aminobutanoate <=> L-Ornithine + 4-Guanidinobutanoate (R01989, EC 2.1.4.1). Catalysed by glycine amidinotransferase: GATM.
4-Aminobutanoate => Homocarnosine. Homocarnosine + H2O <=> 4-Aminobutanoate + L-Histidine (R01992, EC 3.4.13.18, 3.4.13.20). Catalysed by beta-Ala-His dipeptidase: CNDP1 (111925250); cytosolic nonspecific dipeptidase: CNDP2 (111925251).
4-Aminobutyraldehyde => 4-Aminobutanoate. 4-Aminobutyraldehyde + NADP+ + H2O <=> 4-Aminobutanoate + NADPH + H+ (R01986, EC 1.2.1.3). Catalysed by aldehyde dehydrogenase (NAD+): ALDH2, 111937815, 111937817; aldehyde dehydrogenase family 9 member A1: ALDH9A1; aldehyde dehydrogenase family 7 member A1: ALDH7A1.
4-Aminobutyraldehyde => 4-Aminobutanoate. 4-Aminobutyraldehyde + NAD+ + H2O <=> 4-Aminobutanoate + NADH + H+ (R02549, EC 1.2.1.3). Catalysed by aldehyde dehydrogenase (NAD+): ALDH2, 111937815, 111937817; aldehyde dehydrogenase family 9 member A1: ALDH9A1; aldehyde dehydrogenase family 7 member A1: ALDH7A1.
Putrescine => N-Acetylputrescine. Acetyl-CoA + Putrescine <=> CoA + N-Acetylputrescine (R01154, EC 2.3.1.57). Catalysed by diamine N-acetyltransferase: SAT1 (111922900).
S-Adenosylmethioninamine + Spermidine => Spermine. S-Adenosylmethioninamine + Spermidine <=> 5'-Methylthioadenosine + Spermine (R02869, EC 2.5.1.22). Catalysed by spermine synthase: SMS (111922892).
Spermine => Spermidine. Spermine + Oxygen + H2O <=> Spermidine + 3-Aminopropanal + Hydrogen peroxide (R09076, EC 1.5.3.16). Catalysed by spermine oxidase: SMOX (111929109).
L-Glutamate 5-semialdehyde => L-Glutamate. L-Glutamate 5-semialdehyde + NAD+ + H2O <=> L-Glutamate + NADH + H+ (R00245, EC 1.2.1.88). Catalysed by 1-pyrroline-5-carboxylate dehydrogenase: ALDH4A1.
(S)-1-Pyrroline-5-carboxylate => L-Glutamate. (S)-1-Pyrroline-5-carboxylate + NAD+ + 2 H2O <=> L-Glutamate + NADH + H+ (R00707, EC 1.2.1.88). Catalysed by 1-pyrroline-5-carboxylate dehydrogenase: ALDH4A1.
L-Proline => Hydroxyproline. L-Proline + 2-Oxoglutarate + Oxygen <=> Hydroxyproline + Succinate + CO2 (R01252, EC 1.14.11.2). Catalysed by prolyl 4-hydroxylase: P4HA1 (111931423), P4HA2 (111935642), P4HA3 (111943706).
L-1-Pyrroline-3-hydroxy-5-carboxylate => Hydroxyproline. Hydroxyproline + NAD+ <=> L-1-Pyrroline-3-hydroxy-5-carboxylate + NADH + H+ (R03291, EC 1.5.1.2). Catalysed by pyrroline-5-carboxylate reductase: PYCR1, PYCR3.
L-1-Pyrroline-3-hydroxy-5-carboxylate => Hydroxyproline. Hydroxyproline + NADP+ <=> L-1-Pyrroline-3-hydroxy-5-carboxylate + NADPH + H+ (R03293, EC 1.5.1.2). Catalysed by pyrroline-5-carboxylate reductase: PYCR1, PYCR3.
L-4-Hydroxyglutamate semialdehyde => L-erythro-4-Hydroxyglutamate. L-erythro-4-Hydroxyglutamate + NADH + H+ <=> L-4-Hydroxyglutamate semialdehyde + NAD+ + H2O (R05051, EC 1.2.1.88). Catalysed by 1-pyrroline-5-carboxylate dehydrogenase: ALDH4A1.
L-erythro-4-Hydroxyglutamate => (4R)-4-Hydroxy-2-oxoglutarate. L-erythro-4-Hydroxyglutamate + 2-Oxoglutarate <=> (4R)-4-Hydroxy-2-oxoglutarate + L-Glutamate (R05052, EC 2.6.1.1). Catalysed by aspartate aminotransferase, cytoplasmic: GOT1 (111930931); aspartate aminotransferase, mitochondrial: GOT2 (111934529).
(4R)-4-Hydroxy-2-oxoglutarate => Glyoxylate + Pyruvate. (4R)-4-Hydroxy-2-oxoglutarate <=> Pyruvate + Glyoxylate (R00471, EC 4.1.3.16). Catalysed by 4-hydroxy-2-oxoglutarate aldolase: HOGA1 (111931229).
L-1-Pyrroline-3-hydroxy-5-carboxylate => L-erythro-4-Hydroxyglutamate. L-1-Pyrroline-3-hydroxy-5-carboxylate + NAD+ + 2 H2O <=> L-erythro-4-Hydroxyglutamate + NADH + H+ (R04444, EC 1.2.1.88). Catalysed by 1-pyrroline-5-carboxylate dehydrogenase: ALDH4A1.
L-1-Pyrroline-3-hydroxy-5-carboxylate => L-erythro-4-Hydroxyglutamate. L-1-Pyrroline-3-hydroxy-5-carboxylate + NADP+ + 2 H2O <=> L-erythro-4-Hydroxyglutamate + NADPH + H+ (R04445, EC 1.2.1.88). Catalysed by 1-pyrroline-5-carboxylate dehydrogenase: ALDH4A1.
D-Proline => 1-Pyrroline-2-carboxylate. D-Proline + Oxygen <=> 1-Pyrroline-2-carboxylate + Hydrogen peroxide (R02894, EC 1.4.3.3). Catalysed by D-amino-acid oxidase: DAO (111936441).
Peptide => L-Proline. Peptide + H2O <=> L-Proline + Peptide (R00135, EC 3.4.11.5). Catalysed by cytosol aminopeptidase: LAP3 (111928466).
trans-3-Hydroxy-L-proline => 1-Pyrroline-2-carboxylate. trans-3-Hydroxy-L-proline <=> 1-Pyrroline-2-carboxylate + H2O (R04374, EC 4.2.1.77). Catalysed by trans-L-3-hydroxyproline dehydratase: L3HYPDH (111929702).

This pathway is Arginine and proline metabolism - Cyanistes caeruleus (blue tit).
KEGG pathway ccae00330
Class: Metabolism > Amino acid metabolism

[Modules complete in this genome]
Polyamine biosynthesis, arginine => ornithine => putrescine (M00134)
GABA biosynthesis, eukaryotes, putrescine => GABA (M00135)
Creatine pathway (M00047)
Proline biosynthesis, glutamate => proline (M00015)
Proline degradation, proline => glutamate (M00970)
Proline metabolism (M00972)
